Organism: Mesorhizobium helmanticense. Proteins placed by automatic annotation (unreviewed entries).

Sub-pathway: protein N(6)-(lipoyl)lysine from octanoyl-[acyl-carrier-protein]
Step 1 of 2: lipoyl(octanoyl) transferase (EC 2.3.1.181). Genes: lipB (C9427_17290, A0A2T4IUP4)
  octanoyl-[ACP] + L-lysyl-[protein] = N(6)-octanoyl-L-lysyl-[protein] + holo-[ACP] + H(+) [RHEA:17665]
Step 2 of 2: lipoyl synthase (EC 2.8.1.8). Genes: lipA (C9427_03720, A0A2T4J1M1)
  [[Fe-S] cluster scaffold protein carrying a second [4Fe-4S](2+) cluster] + N(6)-octanoyl-L-lysyl-[protein] + 2 oxidized [2Fe-2S]-[ferredoxin] + 2 S-adenosyl-L-methionine + 4 H(+) = [[Fe-S] cluster scaffold protein] + N(6)-[(R)-dihydrolipoyl]-L-lysyl-[protein] + 4 Fe(3+) + 2 hydrogen sulfide + 2 5'-deoxyadenosine + 2 L-methionine + 2 reduced [2Fe-2S]-[ferredoxin] [RHEA:16585]

Pathway: protein lipoylation via endogenous pathway (protein modification) in Mesorhizobium helmanticense.
